A KEGG organism pathway
Organism: Propithecus coquereli (Coquerel's sifaka) (Eukaryotes > Animals > Mammals > Primates)
The steps and any description are KEGG's general ones. This genome's genes are matched to them by orthology.

Reaction sequence 1
1. Ammonia => Carbamoyl phosphate. 2 ATP + Ammonia + CO2 + H2O <=> 2 ADP + Orthophosphate + Carbamoyl phosphate (R00149, EC 6.3.4.16). Catalysed by carbamoyl-phosphate synthase (ammonia): CPS1 (105823919).
2. Carbamoyl phosphate + L-Ornithine => L-Citrulline. Carbamoyl phosphate + L-Ornithine <=> Orthophosphate + L-Citrulline (R01398, EC 2.1.3.3). Catalysed by ornithine carbamoyltransferase: OTC (105808436).
3. L-Citrulline + L-Aspartate => N-(L-Arginino)succinate. ATP + L-Citrulline + L-Aspartate <=> AMP + Diphosphate + N-(L-Arginino)succinate (R01954, EC 6.3.4.5). Catalysed by argininosuccinate synthase: ASS1 (105806567).
4. N-(L-Arginino)succinate => L-Arginine + Fumarate. N-(L-Arginino)succinate <=> Fumarate + L-Arginine (R01086, EC 4.3.2.1). Catalysed by argininosuccinate lyase: 105807060, 105807061.
5. L-Arginine => L-Ornithine + Urea. L-Arginine + H2O <=> L-Ornithine + Urea (R00551, EC 3.5.3.1). Catalysed by arginase: ARG2 (105819840), ARG1 (105827149).

Reaction sequence 2 (genes listed for only part of it)
1. Ammonia => L-Glutamine. ATP + L-Glutamate + Ammonia <=> ADP + Orthophosphate + L-Glutamine (R00253, EC 6.3.1.2). Catalysed by glutamine synthetase: GLUL (105806788).
2. L-Glutamine => Carbamoyl phosphate. 2 ATP + L-Glutamine + HCO3- + H2O <=> 2 ADP + Orthophosphate + L-Glutamate + Carbamoyl phosphate (R00575, EC 6.3.5.5). Catalysed by carbamoyl-phosphate synthase / aspartate carbamoyltransferase / dihydroorotase: CAD (105816938).
3. Carbamoyl phosphate => L-Citrulline. Reaction R01398 (OTC), as in step 2 of reaction sequence 1.
4. L-Citrulline => N-(L-Arginino)succinate. Reaction R01954 (ASS1), as in step 3 of reaction sequence 1.
5. N-(L-Arginino)succinate => L-Arginine. Reaction R01086 (105807060, 105807061), as in step 4 of reaction sequence 1.
6. L-Arginine => CO2 + Ammonia. Reaction R13308. No gene is listed for this step.

Further reactions
  L-Glutamate => N-Acetyl-L-glutamate. Acetyl-CoA + L-Glutamate <=> CoA + N-Acetyl-L-glutamate (R00259, EC 2.3.1.1). Catalysed by N-acetylglutamate synthase: NAGS (105822135).
  N-Acetylornithine => L-Ornithine. N-Acetylornithine + H2O <=> Acetate + L-Ornithine (R00669, EC 3.5.1.14). Catalysed by aminoacylase: ACY1 (105820431).
  L-Glutamate <=> Ammonia. L-Glutamate + NAD+ + H2O <=> 2-Oxoglutarate + Ammonia + NADH + H+ (R00243, EC 1.4.1.3). Catalysed by glutamate dehydrogenase (NAD(P)+): GLUD1 (105815993).
  L-Glutamate <=> Ammonia. L-Glutamate + NADP+ + H2O <=> 2-Oxoglutarate + Ammonia + NADPH + H+ (R00248, EC 1.4.1.3). Catalysed by glutamate dehydrogenase (NAD(P)+): GLUD1.
  L-Arginine <=> L-Citrulline. 2 L-Arginine + 4 Oxygen + 3 NADPH + 3 H+ <=> 2 Nitric oxide + 2 L-Citrulline + 3 NADP+ + 4 H2O (R00557, EC 1.14.13.39). Catalysed by nitric-oxide synthase, brain: NOS1 (105825189); nitric-oxide synthase, inducible: NOS2 (105813504); nitric-oxide synthase, endothelial: NOS3 (105824632).
  L-Glutamine => Ammonia. L-Glutamine + H2O <=> L-Glutamate + Ammonia (R00256, EC 3.5.1.2, 6.3.5.5). Catalysed by glutaminase: GLS (105813276), GLS2 (105815665); carbamoyl-phosphate synthase / aspartate carbamoyltransferase / dihydroorotase: CAD.
  2-Oxoglutarate => L-Glutamate. L-Alanine + 2-Oxoglutarate <=> Pyruvate + L-Glutamate (R00258, EC 2.6.1.2). Catalysed by alanine transaminase: GPT2 (105818093), GPT (105813426).
  2-Oxoglutarate => L-Glutamate. L-Aspartate + 2-Oxoglutarate <=> Oxaloacetate + L-Glutamate (R00355, EC 2.6.1.1). Catalysed by aspartate aminotransferase, cytoplasmic: GOT1 (105824306), GOT1L1 (105815845); aspartate aminotransferase, mitochondrial: GOT2 (105813200).

Compounds on the reference map, across all species
CO2; Ammonia; L-Glutamate; 2-Oxoglutarate; L-Aspartate; L-Arginine; L-Glutamine; L-Ornithine; Urea; Fumarate; Carbamoyl phosphate; L-Citrulline; N-Acetylornithine; N-Acetyl-L-glutamate; Urea-1-carboxylate; N-Acetyl-L-glutamate 5-semialdehyde; N-(L-Arginino)succinate; N-Acetyl-L-glutamate 5-phosphate; N-Acetyl-L-citrulline; LysW-L-glutamate; LysW-L-glutamyl 5-phosphate; LysW-L-glutamate 5-semialdehyde; LysW-L-ornithine

Name of this pathway: Arginine biosynthesis - Propithecus coquereli (Coquerel's sifaka)
KEGG pathway pcoq00220
Class: Metabolism > Amino acid metabolism

Modules complete in this genome
  Urea cycle (M00029)
  Arginine biosynthesis, ornithine => arginine (M00844)

Related pathways
  Citrate cycle (TCA cycle); Pyrimidine metabolism; Alanine, aspartate and glutamate metabolism; Arginine and proline metabolism; D-Amino acid metabolism; Nitrogen metabolism
